MapMan bin: Coenzyme metabolism > tetrapyrrol biosynthesis > heme synthesis and modification
Species: Arabidopsis thaliana
Database: MapMan bin assignment (Mercator4 X4, Ensembl Plants 39)
Identifier: 7.12.5
Parent bin: Coenzyme metabolism > tetrapyrrol biosynthesis
Child terms with annotated genes: Coenzyme metabolism > tetrapyrrol biosynthesis > heme synthesis and modification > ferrochelatase (2); Coenzyme metabolism > tetrapyrrol biosynthesis > heme synthesis and modification > heme oxygenase (4); Coenzyme metabolism > tetrapyrrol biosynthesis > heme synthesis and modification > phytochromobilin synthase (1)

Coenzyme metabolism > tetrapyrrol biosynthesis > heme synthesis and modification > ferrochelatase (2):
FC2, FC1

Coenzyme metabolism > tetrapyrrol biosynthesis > heme synthesis and modification > heme oxygenase (4):
- HO2 (heme oxygenase 2)
- HO3 (heme oxygenase 3)
- HO4 (heme oxygenase 4)
- TED4 (Plant heme oxygenase (decyclizing) family protein)

Coenzyme metabolism > tetrapyrrol biosynthesis > heme synthesis and modification > phytochromobilin synthase (1):
HY2
